Fatty acid biosynthesis in Thermasporomyces composti

Class: Lipid metabolism. Proteins placed by automatic annotation (unreviewed entries).

Member: beta-ketoacyl-[acyl-carrier-protein] synthase III (EC 2.3.1.180). Genes: fabH (DFJ64_3420, A0A3D9V900)
  malonyl-[ACP] + acetyl-CoA + H(+) = 3-oxobutanoyl-[ACP] + CO2 + CoA [RHEA:12080]
Member: 3-oxoacyl-[acyl-carrier-protein] reductase (EC 1.1.1.100). Genes: DFJ64_0340 (A0A3D9VCE7)
  a (3R)-hydroxyacyl-[ACP] + NADP(+) = a 3-oxoacyl-[ACP] + NADPH + H(+) [RHEA:17397]
Member: beta-ketoacyl-[acyl-carrier-protein] synthase I (EC 2.3.1.41); beta-ketoacyl-[acyl-carrier-protein] synthase II (EC 2.3.1.179). Genes: DFJ64_3418 (A0A3D9V8W0)
  a fatty acyl-[ACP] + malonyl-[ACP] + H(+) = a 3-oxoacyl-[ACP] + holo-[ACP] + CO2 [RHEA:22836]
  (9Z)-hexadecenoyl-[ACP] + malonyl-[ACP] + H(+) = 3-oxo-(11Z)-octadecenoyl-[ACP] + holo-[ACP] + CO2 [RHEA:55040]
Other members. Genes: acpP (DFJ64_3419, A0A3D9V834)
